A KEGG organism pathway
Organism: Enterobacter cloacae ECNIH5 (Prokaryotes > Bacteria > Enterobacteria > Enterobacter)
Projected from a reference pathway through KEGG orthologs, so not all of it need apply to this organism.

Genes
  ECNIH5_17775: 5-formyltetrahydrofolate cyclo-ligase [K01934; EC 6.3.3.2]
  folA (ECNIH5_03470): dihydrofolate reductase [K00287; EC 1.5.1.3]
  ECNIH5_15905: serine hydroxymethyltransferase [K00600; EC 2.1.2.1]
  ECNIH5_17235: thymidylate synthase [K00560; EC 2.1.1.45]
  ECNIH5_04610: homocysteine methyltransferase [K00547; EC 2.1.1.10]
  metH (ECNIH5_01565): B12-dependent methionine synthase [K00548; EC 2.1.1.13]

This pathway is Folate transport and metabolism - Enterobacter cloacae ECNIH5.
KEGG pathway ecli04981
Class: Organismal Systems > Digestive system
